Pathway: Ubiquinone and other terpenoid-quinone biosynthesis - Neobacillus phoenicis
KEGG pathway npg00130
Organism: Neobacillus phoenicis (Prokaryotes > Bacteria > Bacilli > Neobacillus)
Derived from the reference map by orthology, which does not show that the pathway is active here.
Only part of this genome's gene assignments is listed here.
Class: Metabolism > Metabolism of cofactors and vitamins

Ubiquinone (UQ), also called coenzyme Q, and plastoquinone (PQ) are electron carriers in oxidative phosphorylation and photosynthesis, respectively. The quinoid nucleus of ubiquinone is derived from the shikimate pathway; 4-hydroxybenzoate is directly formed from chorismate in bacteria, while it can be formed from either chorismate or tyrosine in yeast. The following biosynthesis of terpenoid moiety involves reactions of prenylation, decarboxylation, and three hydroxylations alternating with three methylations. The order of these reactions are somewhat different between bacteria and yeast. Phylloquinone (vitamin K1), menaquinone (vitamin K2), and tocopherol (vitamin E) are fat-soluble vitamins. Phylloquinone is a compound present in all photosynthetic plants serving as a cofactor for photosystem I-mediated electron transport. Menaquinone is an obligatory component of the electron-transfer pathway in bacteria.

Reactions
  Phylloquinone => Phylloquinol. Phylloquinone + NADH + H+ <=> Phylloquinol + NAD+ (R03816, EC 1.6.5.2). Catalysed by NAD(P)H dehydrogenase (quinone): wrbA (AA0X95_03685).
  Menaquinone => Menaquinol. Menaquinone + H+ + NADH <=> Menaquinol + NAD+ (R02964, EC 1.6.5.2). Catalysed by NAD(P)H dehydrogenase (quinone): wrbA.
